Thymidylate biosynthesis in Moritella viscosa

Genome GCA_000953735.1 (Gammaproteobacteria); 5 of 7 orthologous groups present.

- NrdD, Anaerobic ribonucleoside-triphosphate reductase (COG1328; EC 1.1.98.6): MVIS_1392 (CED59383.1, 711 aa)
- Dcd, dCTP deaminase (COG0717; EC 3.5.4.13): MVIS_2432 (CED60374.1, 200 aa)
- Dut, dUTP pyrophosphatase (dUTPase) (COG0756; EC 3.6.1.23): MVIS_0139 (CED58177.1, 151 aa)
- ThyA, Thymidylate synthase (COG0207; EC 2.1.1.45): MVIS_0462 (CED58493.1, 283 aa)
- Tmk, Thymidylate kinase (COG0125; EC 2.7.4.9): MVIS_1533 (CED59517.1, 194 aa), MVIS_2130 (CED60089.1, 214 aa)
Not found in this genome: Dut2 (COG4508), ThyX (COG1351)
